Fructose and mannose metabolism in unclassified Bacteroides (metagenomic species pangenome msp_0293)
Subsystem of Gut microbiome atlas model msp_0293, a genome-scale metabolic model of unclassified Bacteroides (metagenomic species pangenome msp_0293). It holds 11 reactions.
The model file names no subsystems; reactions are grouped by the subsystem or pathway that their identifiers have in BiGG, VMH, KEGG or MetaCyc, so a group may be only a fragment of its pathway.

- NADPH + D-Glucose + H+ -> NADP + Sorbitol in the cytosol. alpha-D-Glucose:NADP+ 1-oxidoreductase (EC 1.1.1.21), no gene assigned.
- NAD + Sorbitol <-> NADH + H+ + D-Fructose in the cytosol. D-Glucitol:NAD+ 2-oxidoreductase (EC 1.1.1.14, 1.1.1.15), no gene assigned.
- D-mannose-6-phosphate <-> D-Mannose1-phosphate in the cytosol. D-Mannose 6-phosphate 1,6-phosphomutase (EC 5.4.2.8), no gene assigned.
- GTP + D-Mannose1-phosphate <-> PPi + GDP-mannose in the cytosol. GTP:alpha-D-mannose-1-phosphate guanylyltransferase (EC 2.7.7.13), no gene assigned.
- GDP-mannose -> H2O + GDP-4-dehydro-D-rhamnose in the cytosol. GDPmannose 4,6-hydro-lyase (EC 4.2.1.47), no gene assigned.
- NADPH + H+ + GDP-4-dehydro-D-rhamnose -> NADP + GDP-L-fucose in the cytosol. GDP-L-fucose:NADP+ 4-oxidoreductase (3,5-epimerizing) (EC 1.1.1.271), no gene assigned.
- L-Fuculose1-phosphate <-> Glycerone-phosphate + L-Lactaldehyde in the cytosol. L-Fuculose-1-phosphate lactaldehyde-lyase (EC 4.1.2.17), no gene assigned.
- D-fructose-1-phosphate -> Glycerone-phosphate + D-Glyceraldehyde in the cytosol. D-Fructose 1-phosphate D-glyceraldehyde-3-phosphate-lyase (EC 4.1.2.13), no gene assigned.
- ATP + L-Rhamnulose <-> ADP + L-Rhamnulose 1-phosphate in the cytosol. ATP:L-rhamnulose 1-phosphotransferase (EC 2.7.1.5), no gene assigned.
- ATP + L-Fucose <-> ADP + L-Fucose 1-phosphate in the cytosol. ATP:6-deoxy-L-galactose 1-phosphotransferase (EC 2.7.1.52), no gene assigned.
- L-Fucose <-> L-Fuculose in the cytosol. L-Fucose ketol-isomerase (EC 5.3.1.25), no gene assigned.